KBase model GCF_000195085.1: Folate biosynthesis
Organism: Candidatus Pelagibacter sp. IMCC9063
10 reactions and 3 genes.
The model file names no subsystems; reactions are grouped by the subsystem or pathway that their identifiers have in BiGG, VMH, KEGG or MetaCyc, so a group may be only a fragment of its pathway.

1. 2-amino-4-hydroxy-6-hydroxymethyl-7,8-dihydropteridine-diphosphate:4-aminobenzoate 2-amino-4-hydroxydihydropteridine-6-methenyltransferase, EC 2.5.1.15
   ABEE + 2-Amino-4-hydroxy-6-hydroxymethyl-7-8-dihydropteridinediphosphate → PPi + H+ + Dihydropteroate  (cytosol)
   Genes: SAR11G3_RS06705

2. 2-amino-4-hydroxy-6-hydroxymethyl-7,8-dihydropteridine:4-aminobenzoate 2-amino-4-hydroxydihydropteridine-6-methenyltransferase, EC 2.5.1.15
   ABEE + 6-hydroxymethyl dihydropterin ⇌ H2O + Dihydropteroate  (cytosol)
   Genes: SAR11G3_RS06705

3. 7,8-dihydropteroate:L-glutamate ligase (ADP-forming), EC 6.3.2.12, 6.3.2.17
   ATP + L-Glutamate + Dihydropteroate → ADP + Phosphate + H+ + Dihydrofolate  (cytosol)
   Genes: SAR11G3_RS02725

4. GTP 8,9-hydrolase, EC 3.5.4.16
   H2O + GTP → Formamidopyrimidine nucleoside triphosphate  (cytosol)
   Genes: SAR11G3_RS03915

5. formamidopyrimidine nucleoside triphosphate amidohydrolase, EC 3.5.4.16
   H2O + Formamidopyrimidine nucleoside triphosphate ⇌ Formate + H+ + 2,5-Diaminopyrimidine nucleoside triphosphate  (cytosol)
   Genes: SAR11G3_RS03915

6. 2,5-Diaminopyrimidine nucleoside triphosphate mutase, EC 3.5.4.16
   2,5-Diaminopyrimidine nucleoside triphosphate ⇌ 2,5-Diamino-6-(5'-triphosphoryl-3',4'-trihydroxy-2'-oxopentyl)- amino-4-oxopyrimidine  (cytosol)
   Genes: SAR11G3_RS03915

7. 2-Amino-4-hydroxy-6-(erythro-1,2,3-trihydroxypropyl) dihydropteridine triphosphate hydrolase, EC 3.5.4.16
   2,5-Diamino-6-(5'-triphosphoryl-3',4'-trihydroxy-2'-oxopentyl)- amino-4-oxopyrimidine → H2O + 7,8-Dihydroneopterin 3'-triphosphate  (cytosol)
   Genes: SAR11G3_RS03915

8. 2-Amino-4-hydroxy-6-(erythro-1,2,3-trihydroxypropyl) dihydropteridine triphosphate phosphohydrolase (alkaline optimum), EC 3.1.3.1
   3 H2O + 7,8-Dihydroneopterin 3'-triphosphate → 3 Phosphate + 3 H+ + Dihydroneopterin  (cytosol)

9. 2-amino-4-hydroxy-6-(D-erythro-1,2,3-trihydroxypropyl)-7,8-dihydropteridine glycolaldehyde-lyase, EC 4.1.2.25
   Dihydroneopterin → Glycolaldehyde + 6-hydroxymethyl dihydropterin  (cytosol)

10. Tetrahydrofolate:L-glutamate gamma-ligase (ADP-forming), EC 6.3.2.17
   ATP + L-Glutamate + Tetrahydrofolate → ADP + Phosphate + H+ + THF-L-glutamate  (cytosol)
   Genes: SAR11G3_RS02725

Genes: SAR11G3_RS06705, SAR11G3_RS03915, SAR11G3_RS02725